Archaeosine-tRNA biosynthesis in Haloplanus rubicundus

Class: tRNA modification. Proteins placed by automatic annotation (unreviewed entries).

Member: tRNA-guanine(15) transglycosylase (EC 2.4.2.48). Genes: tgtA (DU500_04935, A0A345E0W3)
  guanosine(15) in tRNA + 7-cyano-7-carbaguanine = 7-cyano-7-carbaguanosine(15) in tRNA + guanine [RHEA:43164]
Other members. Genes: DU500_04960 (A0A345E0W8)
